Organism: Fuscibacter oryzae. Proteins placed by automatic annotation (unreviewed entries).

Sub-pathway: D-glyceraldehyde 3-phosphate and glycerone phosphate from D-glucose
Step 2 of 4: glucose-6-phosphate isomerase (EC 5.3.1.9). Genes: pgi (JI744_08180, A0A8J7MTY9)
  alpha-D-glucose 6-phosphate = beta-D-fructose 6-phosphate [RHEA:11816]
Step 4 of 4: fructose-bisphosphate aldolase (EC 4.1.2.13). Genes: JI744_08500 (A0A8J7MNJ6)
  beta-D-fructose 1,6-bisphosphate = D-glyceraldehyde 3-phosphate + dihydroxyacetone phosphate [RHEA:14729]

Sub-pathway: D-glyceraldehyde 3-phosphate from glycerone phosphate
Step 1 of 1: triose-phosphate isomerase (EC 5.3.1.1). Genes: JI744_08515 (A0A8J7MQC8), tpiA (JI744_13950, A0A8J7MRY3)
  D-glyceraldehyde 3-phosphate = dihydroxyacetone phosphate [RHEA:18585]

Sub-pathway: pyruvate from D-glyceraldehyde 3-phosphate
Step 2 of 5: phosphoglycerate kinase (EC 2.7.2.3). Genes: pgk (JI744_05400, A0A8J7MNK7)
  (2R)-3-phosphoglycerate + ATP = (2R)-3-phospho-glyceroyl phosphate + ADP [RHEA:14801]
Step 3 of 5: phosphoglycerate mutase (2,3-diphosphoglycerate-dependent) (EC 5.4.2.11); phosphoglycerate mutase (2,3-diphosphoglycerate-independent) (EC 5.4.2.12). Genes: gpmI (JI744_09335, A0A8J7SV62)
  (2R)-2-phosphoglycerate = (2R)-3-phosphoglycerate [RHEA:15901]
Step 4 of 5: phosphopyruvate hydratase (EC 4.2.1.11). Genes: eno (JI744_18185, A0A8J7SVZ0)
  (2R)-2-phosphoglycerate = phosphoenolpyruvate + H2O [RHEA:10164]
Step 5 of 5: pyruvate kinase (EC 2.7.1.40). Genes: pyk (JI744_02700, A0A8J7MPB7)
  pyruvate + ATP = phosphoenolpyruvate + ADP + H(+) [RHEA:18157]

Not placed at a step:
Other members. Genes: JI744_05405 (A0A8J7MPU5)

Pathway: glycolysis (carbohydrate degradation) in Fuscibacter oryzae.
